PpGpp biosynthesis in Arthrobacter bussei

Class: Purine metabolism. Proteins placed by automatic annotation (unreviewed entries).

Sub-pathway: ppGpp from GTP
Step 1 of 2: GTP diphosphokinase (EC 2.7.6.5). Genes: FNH21_09740 (A0A7X1NQB6)
  GTP + ATP = guanosine 3'-diphosphate 5'-triphosphate + AMP [RHEA:22088]
